A KEGG organism pathway
Organism: Weissella viridescens (Prokaryotes > Bacteria > Bacilli > Weissella)
Derived from the reference map by orthology, which does not show that the pathway is active here.

Genes
* IE337_01550: 5-formyltetrahydrofolate cyclo-ligase [K01934; EC 6.3.3.2]
* IE337_05305: dihydrofolate reductase [K00287; EC 1.5.1.3]
* IE337_00660: serine hydroxymethyltransferase [K00600; EC 2.1.2.1]
* IE337_07745: thymidylate synthase [K00560; EC 2.1.1.45]

Name of this pathway: Folate transport and metabolism - Weissella viridescens
KEGG pathway wvr04981
Class: Organismal Systems > Digestive system
